Organism: Musa acuminata
Source: MapMan bin assignment (PLAZA 5.0)

Genes assigned to this bin (2):
- Ma02_g05410
- Ma11_g06870

MapMan bin: Protein homeostasis > ubiquitin-proteasome system > 26S proteasome > 20S core particle > alpha-type components > component alpha type-4
Identifier: 19.2.5.1.1.4
Parent bin: Protein homeostasis > ubiquitin-proteasome system > 26S proteasome > 20S core particle > alpha-type components
